# Cytoskeleton organisation > microtubular network > microtubule Tubulin heterodimer formation > gamma-Tubulin Ring Complex (gamma-TuRC) > component GCP5

Organism: Asparagus officinalis
Source: MapMan bin assignment (PLAZA 5.0)

Genes assigned to this bin (1):
- evm.TU.AsparagusV1_07.2198.V1.1

Identifier: 20.1.2.1.5
Parent bin: Cytoskeleton organisation > microtubular network > microtubule Tubulin heterodimer formation > gamma-Tubulin Ring Complex (gamma-TuRC)
